# Acinetobacter baumannii B8342

Carbohydrate-active enzymes of this genome, by CAZy family (locus or protein name [GenBank protein]).
Taxonomy ID: 470
Lineage: cellular organisms; Bacteria; Pseudomonadati; Pseudomonadota; Gammaproteobacteria; Moraxellales; Moraxellaceae; Acinetobacter; Acinetobacter calcoaceticus/baumannii complex
Glycoside Hydrolases (GH) in 19 proteins; GlycosylTransferases (GT) in 22 proteins; Carbohydrate Esterases (CE) in 4 proteins; Carbohydrate-Binding Modules (CBM) in 4 proteins

GH3
  AB895_2017 [KMV08762.1]
GH23
  AB895_3325 [KMV06729.1]
  AB895_0639 [KMV05608.1]
  AB895_1689 [KMV07373.1]
  AB895_1001 [KMV07094.1]
  AB895_0636 [KMV06137.1]
GH23+CBM50+CBM50+CBM50+CBM50+CBM50+CBM50+CBM50+CBM50
  AB895_2593 (SafA) [KMV08631.1]
GH24
  AB895_3335 [KMV08127.1]
  AB895_3187 (fragment) [KMV05777.1]
GH25
  AB895_1698 [KMV05483.1]
GH103
  AB895_0345 (MltB) [KMV06737.1]
  AB895_1489 [KMV06815.1]
GH108
  AB895_2767 [KMV05124.1]
  AB895_3875 [KMV05308.1]
  AB895_2828 [KMV07986.1]
GHnc
  AB895_2755 [KMV08364.1]
  AB895_0540 [KMV07033.1]
  AB895_0346 (RlpA) [KMV06448.1]
GT2
  AB895_2470 [KMV07217.1]
  AB895_1579 [KMV08151.1]
  AB895_0601 [KMV06801.1]
  AB895_0895 [KMV07567.1]
  AB895_1578 [KMV07142.1]
  AB895_0187 [KMV07760.1]
  AB895_0498 [KMV06121.1]
  AB895_0254 [KMV05181.1]
GT4
  AB895_1576 [KMV05647.1]
  AB895_2019 [KMV07034.1]
  AB895_1942 [KMV06917.1]
  AB895_0901 [KMV06412.1]
GT19
  AB895_3408 (LpxB) [KMV05168.1]
GT20
  AB895_2286 [KMV08390.1]
GT28
  AB895_1337 (MurG) [KMV06673.1]
GT30
  AB895_1313 [KMV08540.1]
GT51
  AB895_2521 (MtgA) [KMV07093.1]
  AB895_0309 (MrcB) [KMV08549.1]
  AB895_1184 [KMV07445.1]
GT119
  AB895_0344 (MrdB) [KMV07982.1]
  AB895_1744 (FtsW) [KMV08667.1]
GT130
  AB895_1577 [KMV07221.1]
CE4
  AB895_0188 [KMV07114.1]
  AB895_1353 [KMV05367.1]
CE4+GH153
  AB895_2469 [KMV08342.1]
CE11
  AB895_1331 (LpxC) [KMV08705.1]
CBM50
  AB895_2303 [KMV05878.1]
  AB895_1672 [KMV07432.1]
  AB895_0440 [KMV05487.1]